Fatty acid oxidation in Risungbinella massiliensis GD1
Subsystem of AGORA2 Risungbinella massiliensis GD1, a genome-scale metabolic model of Risungbinella massiliensis GD1, version 2.01. It holds 8 reactions and 7 genes.

reaction | equation | compartment | EC | gene rule | PMID
acetyl-CoA C-acyltransferase (butanoyl-CoA) (r) | Acetyl-CoA + Butanoyl-CoA ⇌ 3-Oxohexanoyl-CoA + Coenzyme A | cytosol | 2.3.1.16 | (VJ09_RS12055 or VJ09_RS00875) or (VJ09_RS12055 or VJ09_RS00875) | -
acetyl-CoA C-acyltransferase (hexanoyl-CoA) (r) | Acetyl-CoA + Hexanoyl-CoA (n-C6:0CoA) ⇌ 3-Oxooctanoyl-CoA + Coenzyme A | cytosol | 2.3.1.16 | VJ09_RS12055 or VJ09_RS00875 | -
acetyl-CoA C-acyltransferase (octanoyl-CoA) (r) | Acetyl-CoA + Octanoyl-CoA (n-C8:0CoA) ⇌ 3-Oxodecanoyl-CoA + Coenzyme A | cytosol | 2.3.1.16 | (VJ09_RS00875 or VJ09_RS12055) or (VJ09_RS12055 or VJ09_RS00875) or (VJ09_RS00875 or VJ09_RS12055) | -
acetyl-CoA C-acyltransferase (decanoyl-CoA) (r) | Acetyl-CoA + Decanoyl-CoA (n-C10:0CoA) ⇌ 3-Oxododecanoyl-CoA + Coenzyme A | cytosol | 2.3.1.16 | (VJ09_RS00875 or VJ09_RS12055) or (VJ09_RS12055 or VJ09_RS00875) or (VJ09_RS00875 or VJ09_RS12055) | -
acetyl-CoA C-acyltransferase (dodecanoyl-CoA) (r) | Acetyl-CoA + Dodecanoyl-CoA (n-C12:0CoA) ⇌ 3-Oxotetradecanoyl-CoA + Coenzyme A | cytosol | 2.3.1.16 | (VJ09_RS00875 or VJ09_RS12055) or (VJ09_RS12055 or VJ09_RS00875) or (VJ09_RS00875 or VJ09_RS12055) | -
acetyl-CoA C-acyltransferase (tetradecanoyl-CoA) (r) | Acetyl-CoA + Tetradecanoyl-CoA (n-C14:0CoA) ⇌ 3-oxopalmitoyl-CoA(4-) + Coenzyme A | cytosol | 2.3.1.16 | VJ09_RS00875 or VJ09_RS12055 | -
Acetyl Coenzyme A Acp Transacylase | acyl carrier protein + Acetyl-CoA ⇌ Acetyl-ACP + Coenzyme A | cytosol | 2.3.1.38 | (VJ09_RS15875 and (VJ09_RS15850 or VJ09_RS16295)) or VJ09_RS15870 | -
Malonyl Coenzyme A-Acp Transacylase | acyl carrier protein + Malonyl-CoA ⇌ Coenzyme A + Malonyl-[acyl-carrier protein] | cytosol | 2.3.1.85 | VJ09_RS15855 or VJ09_RS15870 | -

Genes: VJ09_RS12055, VJ09_RS00875, VJ09_RS15875, VJ09_RS15850, VJ09_RS16295, VJ09_RS15870, VJ09_RS15855